# Carbohydrate metabolism > starch metabolism > degradation > hydrolysis and phosphorolysis > amylase activities

Organism: Beta vulgaris subsp. vulgaris
Source: MapMan bin assignment (MapMan store resource 534)

Carbohydrate metabolism > starch metabolism > degradation > hydrolysis and phosphorolysis > amylase activities > alpha amylase (6):
- bv1_021820_ccxs
- bv6_154560_czku
- bv9_213260_ajic
- bv9_213270_eewa
- bv9_213280_ryxz
- bv9_213370_tufc

Carbohydrate metabolism > starch metabolism > degradation > hydrolysis and phosphorolysis > amylase activities > beta amylase (8):
bv1_004720_hxrm, bv5_124880_dagi, bv5_126940_dnrk, bv9_206490_xymj, bv_003830_qnmf, bv9_203760_kqcr, bv_005770_atmm, bv4_090400_idsy

Identifier: 3.2.3.3.1
Parent bin: Carbohydrate metabolism > starch metabolism > degradation > hydrolysis and phosphorolysis
Child terms with annotated genes: Carbohydrate metabolism > starch metabolism > degradation > hydrolysis and phosphorolysis > amylase activities > alpha amylase (6); Carbohydrate metabolism > starch metabolism > degradation > hydrolysis and phosphorolysis > amylase activities > beta amylase (8)
